Gut microbiome atlas model msp_1819: Fatty Acid Degradation
Organism: unclassified Lachnospiraceae (metagenomic species pangenome msp_1819)
5 reactions.
The model file names no subsystems; reactions are grouped by the subsystem or pathway that their identifiers have in BiGG, VMH, KEGG or MetaCyc, so a group may be only a fragment of its pathway.

- CoA + Acetoacetyl-CoA → 2 Acetyl-CoA in the cytosol. Acetyl-CoA:acetyl-CoA C-acetyltransferase (EC 2.3.1.16, 2.3.1.9), no gene assigned.
- (S)-3-Hydroxybutyryl-CoA ⇌ H2O + Crotonyl-CoA in the cytosol. (S)-3-Hydroxybutanoyl-CoA hydro-lyase (EC 4.2.1.17), no gene assigned.
- Crotonyl-CoA + FADH2 → FAD + Butyryl-CoA in the cytosol. Butanoyl-CoA:oxygen 2-oxidoreductase (EC 1.3.3.6, 1.3.99.2, 1.3.99.3, 1.3.99.-), no gene assigned.
- FADH2 + (2E)-Hexenoyl-CoA → FAD + Hexanoyl-CoA in the cytosol. Hexanoyl-CoA:(acceptor) 2,3-oxidoreductase (EC 1.3.3.6, 1.3.99.2, 1.3.99.3, 1.3.99.13, 1.3.99.-), no gene assigned.
- NAD + Reduced rubredoxin ⇌ NADH + H+ + Oxidized rubredoxin in the cytosol. Rubredoxin:NAD+ oxidoreductase (EC 1.18.1.1, 1.18.1.4), no gene assigned.